XMP biosynthesis via de novo pathway in Nocardia uniformis

Class: Purine metabolism. Proteins placed by automatic annotation (unreviewed entries).

Sub-pathway: XMP from IMP
Step 1 of 1: IMP dehydrogenase (EC 1.1.1.205). Genes: guaB (HLB23_19260, A0A849C2K4)
  IMP + NAD(+) + H2O = XMP + NADH + H(+) [RHEA:11708]
